Photosynthesis > calvin cycle > ribulose-1,5-bisphosphat carboxylase/oxygenase (RuBisCo) activity > RuBisCo regulation > carboxy-D-arabinitol-1-phosphatase (CA1PP)
Zostera marina, MapMan bin assignment (PLAZA 5.0)

Identifier: 1.2.1.3.4
Parent bin: Photosynthesis > calvin cycle > ribulose-1,5-bisphosphat carboxylase/oxygenase (RuBisCo) activity > RuBisCo regulation

Genes assigned to this bin (1):
- Zosma01g19970
